One subsystem of Gut microbiome atlas model msp_0069, a genome-scale metabolic model of Bacteroides vulgatus (metagenomic species pangenome msp_0069): 6 reactions.
The model file names no subsystems; reactions are grouped by the subsystem or pathway that their identifiers have in BiGG, VMH, KEGG or MetaCyc, so a group may be only a fragment of its pathway.

1. S-Formylglutathione hydrolase, EC 3.1.2.12
   H2O + S-Formylglutathione → GSH + Formate + H+  (cytosol)

2. rxn03644, EC 5.-.-.-
   D-arabino-6-Phospho-hex-3-ulose ⇌ D-fructose-6-phosphate  (cytosol)

3. ATP:D-fructose-6-phosphate 1-phosphotransferase, EC 2.7.1.11
   ATP + D-fructose-6-phosphate → ADP + D-fructose-1,6-bisphosphate  (cytosol)

4. D-Fructose-1,6-bisphosphate 1-phosphohydrolase, EC 3.1.3.11
   H2O + D-fructose-1,6-bisphosphate → Phosphate + H+ + D-fructose-6-phosphate  (cytosol)

5. D-Fructose-1,6-bisphosphate D-glyceraldehyde-3-phosphate-lyase, EC 4.1.2.13
   D-fructose-1,6-bisphosphate ⇌ Glycerone-phosphate + Glyceraldehyde3-phosphate  (cytosol)

6. Hydrogen:(acceptor) oxidoreductase, EC 1.12.98.1
   Coenzyme F420 + H2 → Reduced coenzyme F420  (cytosol)

Subsystem: Methane metabolism